Organism: Davidia involucrata
Source: MapMan bin assignment (PLAZA 5.0)

Genes assigned to this bin (9):
Dinv13485, Dinv05316, Dinv19415, Dinv07483, Dinv15619, Dinv26493, Dinv20317, Dinv12625, Dinv29540

MapMan bin: RNA processing > RNA modification > mRNA methylation > N6-methyladenosine methylation reading > methylation reader (ECT)
Identifier: 16.5.8.2.1
Parent bin: RNA processing > RNA modification > mRNA methylation > N6-methyladenosine methylation reading
